Piscirickettsia salmonis BI1
============================

Carbohydrate-active enzymes of this genome, by CAZy family (locus or protein name [GenBank protein]).
Taxonomy ID: 1238
Lineage: cellular organisms; Bacteria; Pseudomonadati; Pseudomonadota; Gammaproteobacteria; Thiotrichales; Piscirickettsiaceae; Piscirickettsia
Glycoside Hydrolases (GH) in 12 proteins; GlycosylTransferases (GT) in 25 proteins; Carbohydrate Esterases (CE) in 1 proteins; Carbohydrate-Binding Modules (CBM) in 2 proteins

GH3
  PsalBI1_00056 [QGP57525.1]
  PsalBI1_01549 (NagZ) [QGP58966.1]
GH17
  PsalBI1_02591 (fragment) [QGP59992.1]
GH18
  PsalBI1_02439 [QGP59842.1]
GH23
  PsalBI1_02154 (SlT) [QGP59565.1]
GH23+CBM50+CBM50+CBM50+CBM50+CBM50
  PsalBI1_02022 (MltD) [QGP59434.1]
GH32
  PsalBI1_01388 (SacA) [QGP58806.1]
GH103
  PsalBI1_03566 (MltB) [QGP60943.1]
GHnc
  PsalBI1_02544 [QGP59947.1]
  PsalBI1_01634 [QGP59050.1]
  PsalBI1_02411 [QGP59814.1]
  PsalBI1_03086 [QGP60471.1]
GT2
  PsalBI1_03033 (GpgS) [QGP60420.1]
  PsalBI1_00881 (ArnC) [QGP58316.1]
  PsalBI1_03032 (HyaD) [QGP60419.1]
  PsalBI1_00130 [QGP57595.1]
  PsalBI1_03928 [QGP61291.1]
GT4
  PsalBI1_00537 [QGP57987.1]
  PsalBI1_00536 (fragment) [QGP57986.1]
  PsalBI1_00132 (Mfpsa_1) [QGP57597.1]
  PsalBI1_00533 (Mfpsa_2) [QGP57985.1]
  PsalBI1_00133 (PimB) [QGP57598.1]
GT9
  PsalBI1_03035 (RfaF) (fragment) [QGP60422.1]
  PsalBI1_03034 (RfaC) [QGP60421.1]
GT11
  PsalBI1_00543 (fragment) [QGP57993.1]
GT19
  PsalBI1_02915 (LpxB) [QGP60310.1]
GT25
  PsalBI1_00558 [QGP58008.1]
GT28
  PsalBI1_00020 (MurG) [QGP57490.1]
GT30
  PsalBI1_03030 (WaaA) [QGP60417.1]
GT41
  PsalBI1_01579 [QGP58996.1]
  PsalBI1_01588 [QGP59005.1]
GT51
  PsalBI1_03720 (MrcB) [QGP61093.1]
  PsalBI1_03863 (MrcA) [QGP61228.1]
GT83
  PsalBI1_00878 (ArnT) [QGP58313.1]
GT119
  PsalBI1_00019 (FtsW) [QGP57489.1]
  PsalBI1_03567 (MrdB) [QGP60944.1]
GTnc
  PsalBI1_00544 [QGP57994.1]
CE11
  PsalBI1_00026 (LpxC) [QGP57496.1]
CBM50
  PsalBI1_02432 (AmiC) [QGP59835.1]